Pathway: Tryptophan metabolism - Staphylococcus carnosus subsp. carnosus
KEGG pathway sca00380
Organism: Staphylococcus carnosus subsp. carnosus (Prokaryotes > Bacteria > Bacilli > Staphylococcus)
The steps and any description are KEGG's general ones. This genome's genes are matched to them by orthology.
Class: Metabolism > Amino acid metabolism

Reactions
* 5-Hydroxy-L-tryptophan => Serotonin. 5-Hydroxy-L-tryptophan <=> Serotonin + CO2 (R02701, EC 4.1.1.28). Catalysed by aromatic-L-amino-acid/L-tryptophan decarboxylase: SCA_2446.
* L-Tryptophan => Tryptamine. L-Tryptophan <=> Tryptamine + CO2 (R00685, EC 4.1.1.105, 4.1.1.28). Catalysed by aromatic-L-amino-acid/L-tryptophan decarboxylase: SCA_2446.
* 3-Hydroxyanthranilate => Cinnavalininate. 2 3-Hydroxyanthranilate + 4 Oxygen <=> Cinnavalininate + 2 Superoxide + 2 Hydrogen peroxide + 2 H+ (R02670, EC 1.11.1.6). Catalysed by catalase: katE_B (SCA_2210), katA (SCA_2336).
* Indole-3-acetaldehyde => Indole-3-acetate. Indole-3-acetaldehyde + NAD+ + H2O <=> Indole-3-acetate + NADH + H+ (R02678, EC 1.2.1.3). Catalysed by aldehyde dehydrogenase (NAD+): SCA_1625, aldA (SCA_2103), aldA (SCA_2102).
* 2-Oxoadipate => Glutaryl-CoA. 2-Oxoadipate + CoA + NAD+ <=> Glutaryl-CoA + CO2 + NADH + H+ (R01933, EC 1.2.1.-). Catalysed by dihydrolipoyl dehydrogenase: pdhD (SCA_0722), bfmBC (SCA_1140); 2-oxoglutarate dehydrogenase E2 component (dihydrolipoamide succinyltransferase): odhB (SCA_1057).
* Glutaryl-CoA => Crotonoyl-CoA. Glutaryl-CoA + Electron-transferring flavoprotein <=> Crotonoyl-CoA + Reduced electron-transferring flavoprotein + CO2 (R02488, EC 1.3.8.6). Catalysed by glutaryl-CoA dehydrogenase: SCA_2408.
* Acetoacetyl-CoA => Acetyl-CoA. 2 Acetyl-CoA <=> CoA + Acetoacetyl-CoA (R00238, EC 2.3.1.9). Catalysed by acetyl-CoA C-acetyltransferase: thiL (SCA_1884), vraB (SCA_2088).
* 5-Hydroxykynurenine => 5-Hydroxykynurenamine. 5-Hydroxykynurenamine + CO2 <=> 5-Hydroxykynurenine (R04909, EC 4.1.1.28). Catalysed by aromatic-L-amino-acid/L-tryptophan decarboxylase: SCA_2446.
* 5-Hydroxyindoleacetaldehyde => 5-Hydroxyindoleacetate. 5-Hydroxyindoleacetaldehyde + NAD+ + H2O <=> 5-Hydroxyindoleacetate + H+ + NADH (R04903, EC 1.2.1.3). Catalysed by aldehyde dehydrogenase (NAD+): SCA_1625, aldA.
